Redox homeostasis > glutathione-based redox regulation
Oryza sativa ssp. indica, MapMan bin assignment (PLAZA 5.0)

Identifier: 10.3
Parent bin: Redox homeostasis
Child terms with annotated genes: Redox homeostasis > glutathione-based redox regulation > glutathione biosynthesis (5); Redox homeostasis > glutathione-based redox regulation > glutathione degradation (4); Redox homeostasis > glutathione-based redox regulation > glutathione S-transferase activities (72)

Redox homeostasis > glutathione-based redox regulation > glutathione biosynthesis (5):
- OsR498G0509662700.01
- OsR498G0714240400.01
- OsR498G1120623700.01
- OsR498G1221239800.01
- OsR498G1221726500.01

Redox homeostasis > glutathione-based redox regulation > glutathione degradation (4):
OsR498G0102756200.01, OsR498G0203758400.01, OsR498G0408663600.01, OsR498G1221671900.01

Redox homeostasis > glutathione-based redox regulation > glutathione S-transferase activities (72):
OsR498G0100914900.01 OsR498G0100969800.01 OsR498G0100971500.01 OsR498G0100972400.01 OsR498G0100974400.01 OsR498G0100975500.01 OsR498G0100978100.01 OsR498G0100980700.01 OsR498G0101330600.01 OsR498G0101803200.01 OsR498G0101803400.01 OsR498G0102048200.01 OsR498G0102648200.01 OsR498G0102701900.01 OsR498G0102702100.01 OsR498G0102702500.01 OsR498G0102702700.01 OsR498G0102702900.01 OsR498G0204130000.01 OsR498G0305185200.01 OsR498G0305185800.01 OsR498G0305186000.01 OsR498G0305186200.01 OsR498G0305706800.01 OsR498G0305707200.01
OsR498G0305707600.01 OsR498G0306494800.01 OsR498G0307169400.01 OsR498G0408608400.01 OsR498G0509736900.01 OsR498G0510836400.01 OsR498G0713532700.01 OsR498G0713588900.01 OsR498G0714261100.01 OsR498G0816585300.01 OsR498G0917267800.01 OsR498G0917897500.01 OsR498G1018552900.01 OsR498G1018554900.01 OsR498G1018644800.01 OsR498G1019074000.01 OsR498G1019074400.01 OsR498G1019074700.01 OsR498G1019075200.01 OsR498G1019075300.01 OsR498G1019075700.01 OsR498G1019075900.01 OsR498G1019076300.01 OsR498G1019076500.01 OsR498G1019078700.01
OsR498G1019078900.01 OsR498G1019079100.01 OsR498G1019079300.01 OsR498G1019080300.01 OsR498G1019080500.01 OsR498G1019080700.01 OsR498G1019080900.01 OsR498G1019081100.01 OsR498G1019081700.01 OsR498G1019081900.01 OsR498G1019082500.01 OsR498G1019082700.01 OsR498G1019083000.01 OsR498G1019083200.01 OsR498G1019083700.01 OsR498G1019083900.01 OsR498G1019085100.01 OsR498G1019126800.01 OsR498G1119698500.01 OsR498G1120426900.01 OsR498G1220855500.01 OsR498G1221109700.01
